UMP biosynthesis via salvage pathway in Paenibacillus ferrarius

Class: Pyrimidine metabolism. Proteins placed by automatic annotation (unreviewed entries).

Sub-pathway: UMP from uracil
Step 1 of 1: uracil phosphoribosyltransferase (EC 2.4.2.9). Genes: upp (BC351_34700, A0A1V4HD28)
  UMP + diphosphate = 5-phospho-alpha-D-ribose 1-diphosphate + uracil [RHEA:13017]

Sub-pathway: UMP from uridine
Step 1 of 1: uridine/cytidine kinase (EC 2.7.1.48). Genes: udk (BC351_03095, A0A1V4HK48)
  uridine + ATP = UMP + ADP + H(+) [RHEA:16825]
  cytidine + ATP = CMP + ADP + H(+) [RHEA:24674]
